Amino sugar and nucleotide sugar metabolism - Streptomyces albidicamelliae
KEGG pathway sabd00520
Organism: Streptomyces albidicamelliae (Prokaryotes > Bacteria > Actinomycetota > Streptomyces)
Derived from the reference map by orthology, which does not show that the pathway is active here.
Only part of this genome's gene assignments is listed here.
Class: Metabolism > Glycan biosynthesis and metabolism

[UDP-GlcNAc biosynthesis, prokaryotes, Fru-6P => UDP-GlcNAc (module M00909, complete in this genome)]
1. D-Fructose 6-phosphate => D-Glucosamine 6-phosphate. L-Glutamine + D-Fructose 6-phosphate <=> L-Glutamate + D-Glucosamine 6-phosphate (R00768, EC 2.6.1.16). Catalysed by glutamine---fructose-6-phosphate transaminase (isomerizing): glmS (N8I86_15335), glmS (N8I86_16820).
2. D-Glucosamine 6-phosphate <=> alpha-D-Glucosamine 1-phosphate. alpha-D-Glucosamine 1-phosphate <=> D-Glucosamine 6-phosphate (R02060, EC 5.4.2.10). Catalysed by phosphoglucosamine mutase: glmM (N8I86_16830).
3. alpha-D-Glucosamine 1-phosphate => N-Acetyl-alpha-D-glucosamine 1-phosphate. Acetyl-CoA + alpha-D-Glucosamine 1-phosphate <=> CoA + N-Acetyl-alpha-D-glucosamine 1-phosphate (R05332, EC 2.3.1.157). Catalysed by bifunctional UDP-N-acetylglucosamine pyrophosphorylase / glucosamine-1-phosphate N-acetyltransferase: glmU (N8I86_22700).
4. N-Acetyl-alpha-D-glucosamine 1-phosphate => UDP-N-acetyl-alpha-D-glucosamine. UTP + N-Acetyl-alpha-D-glucosamine 1-phosphate <=> Diphosphate + UDP-N-acetyl-alpha-D-glucosamine (R00416, EC 2.7.7.23). Catalysed by bifunctional UDP-N-acetylglucosamine pyrophosphorylase / glucosamine-1-phosphate N-acetyltransferase: glmU.

[UDP-Glc biosynthesis, Glc => UDP-Glc (module M00549, complete in this genome)]
1. alpha-D-Glucose => alpha-D-Glucose 6-phosphate. Polyphosphate + alpha-D-Glucose <=> Polyphosphate + alpha-D-Glucose 6-phosphate (R02189, EC 2.7.1.63). Catalysed by polyphosphate glucokinase: N8I86_24450.
2. alpha-D-Glucose 6-phosphate <=> D-Glucose 1-phosphate. D-Glucose 1-phosphate <=> alpha-D-Glucose 6-phosphate (R00959, EC 5.4.2.2). Catalysed by phosphoglucomutase: pgm (N8I86_03705).
3. D-Glucose 1-phosphate <=> UDP-glucose. UTP + D-Glucose 1-phosphate <=> Diphosphate + UDP-glucose (R00289, EC 2.7.7.9). Catalysed by UTP--glucose-1-phosphate uridylyltransferase: galU (N8I86_07275), galU (N8I86_22380).

[UDP-Gal biosynthesis, Gal => UDP-Gal (module M00554, complete in this genome)]
1. alpha-D-Galactose => alpha-D-Galactose 1-phosphate. ATP + alpha-D-Galactose <=> ADP + alpha-D-Galactose 1-phosphate (R01092, EC 2.7.1.6). Catalysed by galactokinase: galK (N8I86_22610).
2. alpha-D-Galactose 1-phosphate <=> UDP-alpha-D-galactose. UDP-glucose + alpha-D-Galactose 1-phosphate <=> D-Glucose 1-phosphate + UDP-alpha-D-galactose (R00955, EC 2.7.7.12). Catalysed by UDPglucose--hexose-1-phosphate uridylyltransferase: galT (N8I86_22600).

[Further reactions]
D-Fructose 6-phosphate <=> D-Mannose 6-phosphate. D-Mannose 6-phosphate <=> D-Fructose 6-phosphate (R00772, EC 5.3.1.8). Catalysed by mannose-6-phosphate isomerase: manA (N8I86_16530).
UDP-glucose <=> UDP-alpha-D-galactose (R00291, EC 5.1.3.2). Catalysed by UDP-glucose 4-epimerase: galE (N8I86_16350).
UDP-N-acetyl-alpha-D-glucosamine <=> UDP-N-acetyl-D-mannosamine (R00420, EC 5.1.3.14). Catalysed by UDP-N-acetylglucosamine 2-epimerase (non-hydrolysing): wecB (N8I86_35635).
N-Acetyl-D-glucosamine 6-phosphate => D-Glucosamine 6-phosphate. N-Acetyl-D-glucosamine 6-phosphate + H2O <=> D-Glucosamine 6-phosphate + Acetate (R02059, EC 3.5.1.25). Catalysed by N-acetylglucosamine-6-phosphate deacetylase: nagA (N8I86_21370).
Chitosan => D-Glucosaminide. Chitosan + H2O <=> D-Glucosaminide + Chitosan (R02833, EC 3.2.1.132). Catalysed by chitosanase: N8I86_03710.
N-Acetylmuramic acid 6-phosphate <=> N-Acetyl-D-glucosamine 6-phosphate. (R)-Lactate + N-Acetyl-D-glucosamine 6-phosphate <=> N-Acetylmuramic acid 6-phosphate + H2O (R08555, EC 4.2.1.126). Catalysed by N-acetylmuramic acid 6-phosphate etherase: murQ (N8I86_21440).
alpha-D-Glucose 6-phosphate <=> beta-D-Fructose 6-phosphate (R02740, EC 5.3.1.9). Catalysed by glucose-6-phosphate isomerase: pgi (N8I86_10815), pgi (N8I86_30900).
alpha-D-Glucose 6-phosphate <=> D-Fructose 6-phosphate (R13199, EC 5.3.1.9). Catalysed by glucose-6-phosphate isomerase: pgi.
D-Glucose 1-phosphate <=> ADP-glucose. ATP + D-Glucose 1-phosphate <=> Diphosphate + ADP-glucose (R00948, EC 2.7.7.27). Catalysed by glucose-1-phosphate adenylyltransferase: glgC (N8I86_32180).
D-Fructose => D-Fructose 6-phosphate. ATP + D-Fructose <=> ADP + D-Fructose 6-phosphate (R00760, EC 2.7.1.4). Catalysed by fructokinase: N8I86_10890.

[Modules complete in this genome]
UDP-Glc biosynthesis, Glc => UDP-Glc (M00549)
UDP-Gal biosynthesis, Gal => UDP-Gal (M00554)
UDP-GlcNAc biosynthesis, prokaryotes, Fru-6P => UDP-GlcNAc (M00909)
UDP-MurNAc biosynthesis, Fru-6P => UDP-MurNAc (M00995)
GDP-Man biosynthesis, Fru-6P => GDP-Man (M01000)
